# Glucosamine 6-phosphate N-acetyltransferase (Gnpnat1, UniProt Q9JK38)

Organism: Mus musculus
EC: 2.3.1.4
Copies in the complex: 2

## Reactions catalysed
Acetyl-CoA + Glucosamine 6-phosphate => N-Acetyl-D-Glucosamine 6-Phosphate + Coenzyme A